# Protein homeostasis > protein quality control > ER Quality Control (ERQC) machinery > BiP chaperone system > co-chaperone (P58/ERdj6)

Organism: Erigeron canadensis
Source: MapMan bin assignment (PLAZA 5.0)

Genes assigned to this bin (1):
- ECA238G1048

Identifier: 19.1.1.2.3
Parent bin: Protein homeostasis > protein quality control > ER Quality Control (ERQC) machinery > BiP chaperone system
